Tyrosine metabolism - Fibrella sp. ES10-3-2-2
KEGG pathway fib00350
Organism: Fibrella sp. ES10-3-2-2 (Prokaryotes > Bacteria > Bacteroidota > Fibrella)
Genes are placed on KEGG's reference pathway by orthology. The organism may not use every step.
Class: Metabolism > Amino acid metabolism

Tyrosine degradation, tyrosine => homogentisate (module M00044, partly present)
1) L-Tyrosine <=> 3-(4-Hydroxyphenyl)pyruvate. L-Tyrosine + 2-Oxoglutarate <=> 3-(4-Hydroxyphenyl)pyruvate + L-Glutamate (R00734, EC 2.6.1.1, 2.6.1.9). Catalysed by aspartate aminotransferase: A6C57_08350; histidinol-phosphate aminotransferase: A6C57_05685, A6C57_13180, A6C57_18400.
2) 3-(4-Hydroxyphenyl)pyruvate => Homogentisate. 3-(4-Hydroxyphenyl)pyruvate + Oxygen <=> Homogentisate + CO2 (R02521, EC 1.13.11.27). Catalysed by 4-hydroxyphenylpyruvate dioxygenase: A6C57_06400.
3) Homogentisate => 4-Maleylacetoacetate. Homogentisate + Oxygen <=> 4-Maleylacetoacetate (R02519, EC 1.13.11.5). Catalysed by homogentisate 1,2-dioxygenase: A6C57_03510.
4) 4-Maleylacetoacetate => 4-Fumarylacetoacetate. Reaction R03181. No gene is listed for this step.
5) 4-Fumarylacetoacetate => Acetoacetate + Fumarate. Acetoacetate + Fumarate <=> 4-Fumarylacetoacetate + H2O (R01364, EC 3.7.1.2). Catalysed by fumarylacetoacetase: A6C57_03505.

Further reactions
Tyramine => 4-Hydroxyphenylacetaldehyde. Tyramine + H2O + Oxygen <=> 4-Hydroxyphenylacetaldehyde + Ammonia + Hydrogen peroxide (R02382, EC 1.4.3.4). Catalysed by monoamine oxidase: A6C57_13185.
Dopamine => 3,4-Dihydroxyphenylacetaldehyde. Dopamine + H2O + Oxygen <=> 3,4-Dihydroxyphenylacetaldehyde + Ammonia + Hydrogen peroxide (R04300, EC 1.4.3.4). Catalysed by monoamine oxidase: A6C57_13185.
3-Methoxytyramine => 3-Methoxy-4-hydroxyphenylacetaldehyde. 3-Methoxytyramine + H2O + Oxygen <=> 3-Methoxy-4-hydroxyphenylacetaldehyde + Hydrogen peroxide + Ammonia (R04890, EC 1.4.3.4). Catalysed by monoamine oxidase: A6C57_13185.
L-Noradrenaline => 3,4-Dihydroxymandelaldehyde. L-Noradrenaline + H2O + Oxygen <=> 3,4-Dihydroxymandelaldehyde + Ammonia + Hydrogen peroxide (R02532, EC 1.4.3.4). Catalysed by monoamine oxidase: A6C57_13185.
L-Normetanephrine => 3-Methoxy-4-hydroxyphenylglycolaldehyde. L-Normetanephrine + H2O + Oxygen <=> 3-Methoxy-4-hydroxyphenylglycolaldehyde + Ammonia + Hydrogen peroxide (R04893, EC 1.4.3.4). Catalysed by monoamine oxidase: A6C57_13185.
L-Adrenaline => 3,4-Dihydroxymandelaldehyde. L-Adrenaline + H2O + Oxygen <=> 3,4-Dihydroxymandelaldehyde + Methylamine + Hydrogen peroxide (R02919, EC 1.4.3.4). Catalysed by monoamine oxidase: A6C57_13185.
L-Metanephrine => 3-Methoxy-4-hydroxyphenylglycolaldehyde. L-Metanephrine + H2O + Oxygen <=> 3-Methoxy-4-hydroxyphenylglycolaldehyde + Hydrogen peroxide + Methylamine (R04894, EC 1.4.3.4). Catalysed by monoamine oxidase: A6C57_13185.
